Leading Strand Synthesis

Organism: Danio rerio
Source: Reactome R-DRE-69109

Inferred computationally, by protein orthology, from the curated human pathway; names of forms and residue numbers follow that pathway's proteins.

Parent pathway: DNA strand elongation
Child pathways:
- Polymerase switching

References, PMID: 2175912, 9191022, 7378348

Members (sub-pathways included) (12): B8JIP2, pcna, pola1, pola2, pold1, pold2, pold4, prim1, rfc1, rfc3, rfc4, rfc5